A KEGG organism pathway
Organism: Asticcacaulis excentricus (Prokaryotes > Bacteria > Alphaproteobacteria > Asticcacaulis)
Genes are placed on KEGG's reference pathway by orthology. The organism may not use every step.

[Genes]
* Astex_2594: Beta-glucuronidase [K01195; EC 3.2.1.31]
* Astex_1916: glycoside hydrolase family 29 (alpha-L-fucosidase) [K01206; EC 3.2.1.51]
* Astex_2729: glycoside hydrolase family 29 (alpha-L-fucosidase) [K01206; EC 3.2.1.51]
* Astex_3209: glycoside hydrolase family 29 (alpha-L-fucosidase) [K01206; EC 3.2.1.51]
* Astex_3210: Alpha-L-fucosidase [K01206; EC 3.2.1.51]
* Astex_3610: glycoside hydrolase family 29 (alpha-L-fucosidase) [K01206; EC 3.2.1.51]
* Astex_3354: Beta-N-acetylhexosaminidase [K12373; EC 3.2.1.52]
* Astex_2125: Beta-mannosidase [K01192; EC 3.2.1.25]
* Astex_2723: Beta-mannosidase [K01192; EC 3.2.1.25]
* Astex_2731: Beta-N-acetylhexosaminidase [K01197; EC 3.2.1.35]

This pathway is Lysosome - Asticcacaulis excentricus.
KEGG pathway aex04142
Class: Cellular Processes > Transport and catabolism
